Cysteine biosynthesis in Croceimicrobium hydrocarbonivorans A20-9

Genome GCF_014524565.1 (Bacteroidota); 4 of 8 orthologous groups present.

- CysN, Sulfate adenylyltransferase large subunit (COG2895; EC 2.7.7.4): H4K34_RS02525 (WP_210759263.1, 422 aa)
  sulfate + ATP + H(+) = adenosine 5'-phosphosulfate + diphosphate
- CysC, Adenylylsulfate kinase (COG0529; EC 2.7.1.25): H4K34_RS02520 (WP_210759262.1, 198 aa)
  adenosine 5'-phosphosulfate + ATP = 3'-phosphoadenylyl sulfate + ADP + H(+)
- CysH, Phosphoadenylyl sulfate (PAPS) reductase (COG0175; EC 1.8.4.8): H4K34_RS02530 (WP_210759264.1, 300 aa)
  [thioredoxin]-disulfide + sulfite + adenosine 3',5'-bisphosphate + 2 H(+) = [thioredoxin]-dithiol + 3'-phosphoadenylyl sulfate
- CysK, Cysteine synthase (COG0031; EC 2.5.1.47): H4K34_RS00650 (WP_210758906.1, 457 aa)
  O-acetyl-L-serine + hydrogen sulfide = L-cysteine + acetate
Not found in this genome: MET3 (COG2046), CysJ (COG0369), CysI (COG0155), CysE (COG1045)
